One subsystem of Path2Models BMID000000140497, a genome-scale metabolic model of Krokinobacter sp. (strain 4H-3-7-5): 2 reactions and 4 genes.
The model assigns no subsystems; reactions are grouped by the KEGG pathway of their KEGG reaction, so a group may be only a fragment of its pathway. Arrows are two-way because the pipeline did not curate directions.

reaction | equation | compartment | EC | gene rule | PMID
(S)-3-hydroxyacyl-CoA:NAD+ oxidoreductase | H(+) + NADH(2-) + 3-oxoadipyl-CoA(5-) <-> 3-hydroxyadipyl-CoA + NAD(+) | intracellular | 1.1.1.157, 1.1.1.35 | Krodi_0409 or MetaCyc_GHAF_417_MONOMER or MetaCyc_GHAF_2879_MONOMER | -
6-oxohexanoate:NADP oxidoreductase | H2O + NADP(+) + 6-oxohexanoate <-> 2 H(+) + adipate(2-) + NADPH | intracellular | 1.2.1.4, 1.2.1.63 | Krodi_0884 | -

Genes: Krodi_0409, MetaCyc_GHAF_417_MONOMER, MetaCyc_GHAF_2879_MONOMER, Krodi_0884

Subsystem: Caprolactam degradation